Cellular respiration > pyruvate oxidation > mitochondrial pyruvate dehydrogenase complex > dihydrolipoamide dehydrogenase component E3
Oryza sativa ssp. japonica, MapMan bin assignment (PLAZA 5.0)

Identifier: 2.2.1.3
Parent bin: Cellular respiration > pyruvate oxidation > mitochondrial pyruvate dehydrogenase complex

Genes assigned to this bin (1):
- LOC4326980 (dihydrolipoyl dehydrogenase 1, mitochondrial)
